Pathway: Benzoate degradation - Thiorhodovibrio litoralis
KEGG pathway tlr00362
Organism: Thiorhodovibrio litoralis (Prokaryotes > Bacteria > other Gammaproteobacteria > Thiorhodovibrio)
Projected from a reference pathway through KEGG orthologs, so not all of it need apply to this organism.
Class: Metabolism > Xenobiotics biodegradation and metabolism

Reactions:
  4-Hydroxy-2-oxopentanoate => Acetaldehyde + Pyruvate. Acetaldehyde + Pyruvate <=> 4-Hydroxy-2-oxopentanoate (R00750, EC 4.1.3.39). Catalysed by 4-hydroxy 2-oxovalerate aldolase: Thiosp_00757.
  Glutaconyl-1-CoA => Crotonoyl-CoA. Glutaconyl-1-CoA <=> Crotonoyl-CoA + CO2 (R03028, EC 1.3.8.6, 7.2.4.5). Catalysed by carboxybiotin decarboxylase: gcdB (Thiosp_03768).
